Formation of xylulose-5-phosphate

Organism: Rattus norvegicus
Source: Reactome R-RNO-5661270; GO: obsolete D-glucuronate catabolic process to D-xylulose 5-phosphate (GO:0019640)

Inferred computationally, by protein orthology, from the curated human pathway; names of forms and residue numbers follow that pathway's proteins.

Evidence (PubMed): 18987987

Parent pathway: Carbohydrate metabolism

Steps in order:

Step 1. DCXR tetramer reduces L-xylulose to xylitol
Inputs: NADPH + H+ + L-xylulose
Outputs: NADP+ + xylitol
Compartment: cytosol
Catalysed by: DCXR tetramer [plasma membrane], L-xylulose reductase (NADPH) activity (EC 1.1.1.10)
Where:
  DCXR tetramer = complex of 4 DCXR
Evidence (PubMed): 11882650, 4392213, 15103634, 22042873, 8722620
Leads to: step 2

Step 2. xylitol + NAD+ => D-xylulose + NADH + H+
Inputs: xylitol + NAD
Outputs: D-xylulose + H+ + NADH
Compartment: cytosol
Catalysed by: SORD tetramer, D-xylulose reductase activity (EC 1.1.1.9)
Where:
  SORD tetramer = complex of 4 SORD:Zn2+
  SORD:Zn2+ = complex of Zn2+, SORD
Evidence (PubMed): 8487505, 3365415, 2691249, 12962626
Leads to: step 3

Step 3. XYLB phosphorylates D-xylulose
Inputs: ATP + D-xylulose
Outputs: XY5P + ADP
Compartment: cytosol
Catalysed by: XYLB, D-xylulokinase activity (EC 2.7.1.17)
Where:
  XY5P = D-xylulose 5-phosphate(2-)
Evidence (PubMed): 23179721
Leads on, in another pathway, to: RPE dimers isomerize XY5P to RU5P (in Pentose phosphate pathway); TKT dimer transfers two-carbon ketol group onto E4P (in Pentose phosphate pathway); TKT dimer transfers two-carbon ketol group onto XY5P (in Pentose phosphate pathway)

Step 4. AKR1A1 reduces D-glucuronate to L-gulonate
Inputs: NADPH + H+ + D-glucuronate
Outputs: NADP+ + L-gulonate
Compartment: cytosol
Catalysed by: AKR1A1, L-glucuronate reductase activity (EC 1.1.1.19)
Evidence (PubMed): 7669785
Leads to: step 5

Step 5. L-gulonate + NAD+ => 3-dehydro-L-gulonate + NADH + H+
Inputs: L-gulonate + NAD
Outputs: 3-dehydro-L-gulonate + H+ + NADH
Compartment: cytosol
Catalysed by: CRYL1 dimer, L-gulonate 3-dehydrogenase activity (EC 1.1.1.45)
Where:
  CRYL1 dimer = complex of 2 CRYL1
Evidence (PubMed): 15809331

Genes (5): Akr1a1, Cryl1, Dcxr, Sord, Xylb